# cilazapril pharmacokinetics pathway

Organism: Heterocephalus glaber
Source: Rat Genome Database Pathway Ontology annotations
Evidence codes: ISO sequence orthology

The pathway of processing - absorption, distribution, metabolism or elimination - of cilazapril, an ACE inhibitor. Genetic variations can result in changes in the availability of the drug.

Genes annotated directly (1):
- Ace (angiotensin I converting enzyme): ISO from SMPDB

Identifier: PW:0001729
Parent terms: is a ACE inhibitor pharmacokinetics pathway; is a cilazapril drug pathway
